Pathway: Arginine and proline metabolism - Monosiga brevicollis
KEGG pathway mbr00330
Organism: Monosiga brevicollis (Eukaryotes > Protists > other Opisthokonta > Choanoflagellates)
Projected from a reference pathway through KEGG orthologs, so not all of it need apply to this organism.
Class: Metabolism > Amino acid metabolism

Proline metabolism (module M00972, complete in this genome)
1) L-Ornithine <=> L-Glutamate 5-semialdehyde. L-Ornithine + 2-Oxoglutarate <=> L-Glutamate 5-semialdehyde + L-Glutamate (R00667, EC 2.6.1.13). Catalysed by ornithine--oxo-acid transaminase: MONBRDRAFT_38602.
2) L-Glutamate 5-semialdehyde <=> (S)-1-Pyrroline-5-carboxylate. L-Glutamate 5-semialdehyde <=> (S)-1-Pyrroline-5-carboxylate + H2O (R03314). Non-enzymatic.
3) (S)-1-Pyrroline-5-carboxylate <=> L-Proline. L-Proline + NAD+ <=> (S)-1-Pyrroline-5-carboxylate + NADH + H+ (R01248, EC 1.5.1.2). Catalysed by pyrroline-5-carboxylate reductase: MONBRDRAFT_27275, MONBRDRAFT_10696. Alternatively: L-Proline + NADP+ <=> (S)-1-Pyrroline-5-carboxylate + NADPH + H+ (R01251, EC 1.5.1.2). Catalysed by pyrroline-5-carboxylate reductase: MONBRDRAFT_27275, MONBRDRAFT_10696.
4) L-Proline => (S)-1-Pyrroline-5-carboxylate. L-Proline + Quinone <=> (S)-1-Pyrroline-5-carboxylate + Hydroquinone (R01253, EC 1.5.5.2). Catalysed by proline dehydrogenase: MONBRDRAFT_14774.

Proline biosynthesis, glutamate => proline (module M00015, complete in this genome)
1) L-Glutamate => L-Glutamyl 5-phosphate. ATP + L-Glutamate <=> ADP + L-Glutamyl 5-phosphate (R00239, EC 2.7.2.11). Catalysed by delta-1-pyrroline-5-carboxylate synthetase: MONBRDRAFT_19302.
2) L-Glutamyl 5-phosphate => L-Glutamate 5-semialdehyde. L-Glutamate 5-semialdehyde + Orthophosphate + NADP+ <=> L-Glutamyl 5-phosphate + NADPH + H+ (R03313, EC 1.2.1.41). Catalysed by delta-1-pyrroline-5-carboxylate synthetase: MONBRDRAFT_19302.
3) L-Glutamate 5-semialdehyde <=> (S)-1-Pyrroline-5-carboxylate. L-Glutamate 5-semialdehyde <=> (S)-1-Pyrroline-5-carboxylate + H2O (R03314). Non-enzymatic.
4) (S)-1-Pyrroline-5-carboxylate <=> L-Proline. Reaction R01251 (MONBRDRAFT_27275, MONBRDRAFT_10696), as in step 3 of module M00972.

Polyamine biosynthesis, arginine => ornithine => putrescine (module M00134, complete in this genome)
1) L-Arginine => L-Ornithine. L-Arginine + H2O <=> L-Ornithine + Urea (R00551, EC 3.5.3.1). Catalysed by arginase: MONBRDRAFT_37086.
2) L-Ornithine => Putrescine. L-Ornithine <=> Putrescine + CO2 (R00670, EC 4.1.1.17). Catalysed by ornithine decarboxylase: MONBRDRAFT_32398, MONBRDRAFT_28648.

Polyamine biosynthesis, arginine => agmatine => putrescine => spermidine (module M00133, partly present)
1) L-Arginine => Agmatine. Reaction R00566. No gene is listed for this step.
2) Agmatine => Putrescine. Reaction R01157. No gene is listed for this step.
3) New starting compound: S-Adenosyl-L-methionine => S-Adenosylmethioninamine. S-Adenosyl-L-methionine + H+ <=> S-Adenosylmethioninamine + CO2 (R00178, EC 4.1.1.50). Catalysed by S-adenosylmethionine decarboxylase: MONBRDRAFT_20810.
4) S-Adenosylmethioninamine + Putrescine => Spermidine. S-Adenosylmethioninamine + Putrescine <=> 5'-Methylthioadenosine + Spermidine (R01920, EC 2.5.1.16). Catalysed by spermidine synthase: MONBRDRAFT_23668.

GABA biosynthesis, eukaryotes, putrescine => GABA (module M00135, partly present)
1) Putrescine => N-Acetylputrescine. Reaction R01156. No gene is listed for this step.
2) N-Acetylputrescine => N4-Acetylaminobutanal. N-Acetylputrescine + H2O + Oxygen <=> N4-Acetylaminobutanal + Ammonia + Hydrogen peroxide (R04025, EC 1.4.3.4). Catalysed by monoamine oxidase: MONBRDRAFT_23499.
3) N4-Acetylaminobutanal => 4-Acetamidobutanoate. N4-Acetylaminobutanal + NAD+ + H2O <=> 4-Acetamidobutanoate + NADH + H+ (R05050, EC 1.2.1.3). Catalysed by aldehyde dehydrogenase (NAD+): MONBRDRAFT_27372; aldehyde dehydrogenase family 7 member A1: MONBRDRAFT_37970.
4) 4-Acetamidobutanoate => 4-Aminobutanoate. Reaction R01987. No gene is listed for this step.

Further reactions
  L-Glutamate 5-semialdehyde => L-Glutamate. L-Glutamate 5-semialdehyde + NADP+ + H2O <=> L-Glutamate + NADPH + H+ (R13148, EC 1.2.1.88). Catalysed by 1-pyrroline-5-carboxylate dehydrogenase: MONBRDRAFT_32088.
  L-Arginine => L-Arginine phosphate. ATP + L-Arginine <=> ADP + L-Arginine phosphate (R00554, EC 2.7.3.3). Catalysed by arginine kinase: MONBRDRAFT_34176.
  4-Aminobutanoate => Homocarnosine. Homocarnosine + H2O <=> 4-Aminobutanoate + L-Histidine (R01992, EC 3.4.13.18). Catalysed by cytosolic nonspecific dipeptidase: MONBRDRAFT_37652.
  4-Aminobutyraldehyde => 4-Aminobutanoate. 4-Aminobutyraldehyde + NADP+ + H2O <=> 4-Aminobutanoate + NADPH + H+ (R01986, EC 1.2.1.3). Catalysed by aldehyde dehydrogenase (NAD+): MONBRDRAFT_27372; aldehyde dehydrogenase family 7 member A1: MONBRDRAFT_37970.
  4-Aminobutyraldehyde => 4-Aminobutanoate. 4-Aminobutyraldehyde + NAD+ + H2O <=> 4-Aminobutanoate + NADH + H+ (R02549, EC 1.2.1.3). Catalysed by aldehyde dehydrogenase (NAD+): MONBRDRAFT_27372; aldehyde dehydrogenase family 7 member A1: MONBRDRAFT_37970.
  S-Adenosylmethioninamine + Spermidine => Spermine. S-Adenosylmethioninamine + Spermidine <=> 5'-Methylthioadenosine + Spermine (R02869, EC 2.5.1.22). Catalysed by spermine synthase: MONBRDRAFT_30201.
  L-Glutamate 5-semialdehyde => L-Glutamate. L-Glutamate 5-semialdehyde + NAD+ + H2O <=> L-Glutamate + NADH + H+ (R00245, EC 1.2.1.88). Catalysed by 1-pyrroline-5-carboxylate dehydrogenase: MONBRDRAFT_32088.
  (S)-1-Pyrroline-5-carboxylate => L-Glutamate. (S)-1-Pyrroline-5-carboxylate + NAD+ + 2 H2O <=> L-Glutamate + NADH + H+ (R00707, EC 1.2.1.88). Catalysed by 1-pyrroline-5-carboxylate dehydrogenase: MONBRDRAFT_32088.
  L-Proline => Hydroxyproline. L-Proline + 2-Oxoglutarate + Oxygen <=> Hydroxyproline + Succinate + CO2 (R01252, EC 1.14.11.2). Catalysed by prolyl 4-hydroxylase: MONBRDRAFT_37507, MONBRDRAFT_23906, MONBRDRAFT_4738.
  L-1-Pyrroline-3-hydroxy-5-carboxylate => Hydroxyproline. Hydroxyproline + NAD+ <=> L-1-Pyrroline-3-hydroxy-5-carboxylate + NADH + H+ (R03291, EC 1.5.1.2). Catalysed by pyrroline-5-carboxylate reductase: MONBRDRAFT_27275, MONBRDRAFT_10696.
  L-1-Pyrroline-3-hydroxy-5-carboxylate => Hydroxyproline. Hydroxyproline + NADP+ <=> L-1-Pyrroline-3-hydroxy-5-carboxylate + NADPH + H+ (R03293, EC 1.5.1.2). Catalysed by pyrroline-5-carboxylate reductase: MONBRDRAFT_27275, MONBRDRAFT_10696.
  L-4-Hydroxyglutamate semialdehyde => L-erythro-4-Hydroxyglutamate. L-erythro-4-Hydroxyglutamate + NADH + H+ <=> L-4-Hydroxyglutamate semialdehyde + NAD+ + H2O (R05051, EC 1.2.1.88). Catalysed by 1-pyrroline-5-carboxylate dehydrogenase: MONBRDRAFT_32088.
  L-erythro-4-Hydroxyglutamate => (4R)-4-Hydroxy-2-oxoglutarate. L-erythro-4-Hydroxyglutamate + 2-Oxoglutarate <=> (4R)-4-Hydroxy-2-oxoglutarate + L-Glutamate (R05052, EC 2.6.1.1). Catalysed by aspartate aminotransferase, mitochondrial: MONBRDRAFT_21358, MONBRDRAFT_32367.
  L-1-Pyrroline-3-hydroxy-5-carboxylate => L-erythro-4-Hydroxyglutamate. L-1-Pyrroline-3-hydroxy-5-carboxylate + NAD+ + 2 H2O <=> L-erythro-4-Hydroxyglutamate + NADH + H+ (R04444, EC 1.2.1.88). Catalysed by 1-pyrroline-5-carboxylate dehydrogenase: MONBRDRAFT_32088.
  L-1-Pyrroline-3-hydroxy-5-carboxylate => L-erythro-4-Hydroxyglutamate. L-1-Pyrroline-3-hydroxy-5-carboxylate + NADP+ + 2 H2O <=> L-erythro-4-Hydroxyglutamate + NADPH + H+ (R04445, EC 1.2.1.88). Catalysed by 1-pyrroline-5-carboxylate dehydrogenase: MONBRDRAFT_32088.
  D-Proline => 1-Pyrroline-2-carboxylate. D-Proline + Oxygen <=> 1-Pyrroline-2-carboxylate + Hydrogen peroxide (R02894, EC 1.4.3.3). Catalysed by D-amino-acid oxidase: MONBRDRAFT_15811.
  Peptide => L-Proline. Peptide + H2O <=> L-Proline + Peptide (R00135, EC 3.4.11.5). Catalysed by proline iminopeptidase: MONBRDRAFT_34243.

Modules complete in this genome
  Polyamine biosynthesis, arginine => ornithine => putrescine (M00134)
  Proline biosynthesis, glutamate => proline (M00015)
  Proline degradation, proline => glutamate (M00970)
  Proline metabolism (M00972)
